FMN biosynthesis in Desulfobaculum bizertense DSM 18034

Class: Cofactor biosynthesis. Proteins placed by automatic annotation (unreviewed entries).

Sub-pathway: FMN from riboflavin (ATP route)
Step 1 of 1: riboflavin kinase (EC 2.7.1.26); FAD synthase (EC 2.7.7.2). Genes: SAMN02745702_02084 (A0A1T4WD51)
  riboflavin + ATP = FMN + ADP + H(+) [RHEA:14357]
  FMN + ATP + H(+) = FAD + diphosphate [RHEA:17237]
